TRNA-queuosine biosynthesis in Actinobacillus succinogenes 130Z

Class: tRNA modification. Proteins placed by automatic annotation (unreviewed entries).

Member: S-adenosylmethionine:tRNA ribosyltransferase-isomerase (EC 2.4.99.17). Genes: queA (Asuc_1057, A6VN76)
  7-aminomethyl-7-carbaguanosine(34) in tRNA + S-adenosyl-L-methionine = epoxyqueuosine(34) in tRNA + adenine + L-methionine + 2 H(+) [RHEA:32155]
Member: epoxyqueuosine reductase (EC 1.17.99.6). Genes: queH (Asuc_0915, A6VMT6)
  epoxyqueuosine(34) in tRNA + AH2 = queuosine(34) in tRNA + A + H2O [RHEA:32159]
